Organism: Zea mays
Source: MapMan bin assignment (PLAZA 5.0)

Abscisic acid (54):
Zm00001eb027530, LOC100191697, LOC103634046, LOC100384384, LOC100501444, LOC100283932, LOC100193853, Zm00001eb072730, LOC103629655, LOC100383950, LOC103634514, Zm00001eb226800, Zm00001eb060220, LOC103647484, AO2, LOC100280655, LOC103641704, LOC103635738, LOC103630320, LOC100382191, LOC100382238, LOC103636093, LOC103634782, LOC109941434, LOC103648268,
LOC100285076, LOC100193590, LOC100217307, LOC100274357, LOC100383266, LOC103631888, LOC100274679, LOC100282128, LOC100284319, LOC100273048, LOC100281868, LOC100281391, Zm00001eb368560, LOC100193208, LOC103626043, LOC100383409, AO1, LOC100281468, LOC100216590, LOC100383693, LOC103631977, LOC100280915, LOC103653298, LOC103635987, LOC100279849,
LOC100273694, LOC103638882, LOC100272864, LOC100272676

Signalling peptides (172):
LOC100193598, LOC100193715, LOC100193795, LOC100216643, LOC100216662, LOC100217283, LOC100272954, LOC100274007, LOC100274733, LOC100274909, LOC100275352, LOC100275670, LOC100275730, LOC100275872, LOC100275904, LOC100276036, LOC100276306, LOC100276849, LOC100276967, LOC100277190, LOC100277232, LOC100277301, LOC100277693, LOC100277806, LOC100278083,
LOC100278092, LOC100278255, LOC100278334, LOC100278406, LOC100278900, LOC100278977, LOC100279517, LOC100279811, LOC100280380, LOC100280602, LOC100280749, LOC100280769, LOC100280954, LOC100281314, LOC100282380, LOC100282585, LOC100282736, LOC100283017, LOC100283072, LOC100283268, LOC100284232, LOC100284310, LOC100284473, LOC100284520, LOC100284542,
LOC100284720, LOC100285103, LOC100286082, LOC100286242, LOC100286268, LOC100286355, LOC100304400, LOC100383535, LOC100383773, LOC100384323, LOC100384386, LOC100384512, LOC100501067, LOC100501987, LOC100857024, LOC101027108, LOC103626129, LOC103626378, LOC103626488, LOC103626523, LOC103629406, LOC103629600, LOC103629617, LOC103629718, LOC103630101,
LOC103630103, LOC103632076, LOC103632917, LOC103632920, LOC103633022, LOC103634478, LOC103634700, LOC103634839, LOC103634865, LOC103634952, LOC103635022, LOC103635026, LOC103637975, LOC103638155, LOC103638925, LOC103639167, LOC103639259, LOC103639401, LOC103639579, LOC103640923, LOC103641486, LOC103641715, LOC103641800, LOC103642115, LOC103643336,
LOC103644029, LOC103645875, LOC103645888, LOC103645929, LOC103647524, LOC103648075, LOC103648355, LOC103650299, LOC103650852, LOC103650856, LOC103650929, LOC103652578, LOC103652818, LOC103653195, LOC103654128, LOC103654469, LOC109940321, LOC109944910, LOC109945319, LOC109945323, LOC111589273, LOC115072888, LOC118473399, LOC606469, RALF_2,
RALF_3, RLP12_0, Zm00001eb011360, Zm00001eb017840, Zm00001eb020880, Zm00001eb032920, Zm00001eb053590, Zm00001eb079890, Zm00001eb119950, Zm00001eb122380, Zm00001eb123610, Zm00001eb127570, Zm00001eb130070, Zm00001eb134290, Zm00001eb136340, Zm00001eb139260, Zm00001eb152870, Zm00001eb165690, Zm00001eb194040, Zm00001eb199420, Zm00001eb200540, Zm00001eb212680, Zm00001eb234940, Zm00001eb246200, Zm00001eb247800,
Zm00001eb255380, Zm00001eb274920, Zm00001eb292810, Zm00001eb292820, Zm00001eb293270, Zm00001eb294730, Zm00001eb298390, Zm00001eb309940, Zm00001eb315810, Zm00001eb320380, Zm00001eb321900, Zm00001eb340850, Zm00001eb348690, Zm00001eb355880, Zm00001eb367930, Zm00001eb370780, Zm00001eb383370, Zm00001eb383380, Zm00001eb386160, Zm00001eb392070, Zm00001eb392630, Zm00001eb438860

Auxin (117):
- LOC100037821 (flavin monooxygenase)
- LOC100125650 (barren inflorescence 2)
- LOC100191581 (IAA17-auxin-responsive Aux/IAA family member)
- LOC100191787 (uncharacterized LOC100191787)
- LOC100192827 (Indole-3-pyruvate monooxygenase YUCCA2)
- LOC100192924 (uncharacterized LOC100192924)
- LOC100193435 (uncharacterized LOC100193435)
- LOC100193444 (uncharacterized LOC100193444)
- LOC100193888 (uncharacterized LOC100193888)
- LOC100193994 (uncharacterized LOC100193994)
- LOC100194253 (uncharacterized LOC100194253)
- LOC100216731 (Protein AUXIN SIGNALING F-BOX 3)
- LOC100216870 (uncharacterized LOC100216870)
- LOC100272363 (uncharacterized LOC100272363)
- LOC100272504 (uncharacterized LOC100272504)
- LOC100272716 (uncharacterized LOC100272716)
- LOC100273056 (uncharacterized LOC100273056)
- LOC100273242 (uncharacterized LOC100273242)
- LOC100273821 (uncharacterized LOC100273821)
- LOC100273930 (uncharacterized LOC100273930)
- LOC100274141 (uncharacterized LOC100274141)
- LOC100274569 (uncharacterized LOC100274569)
- LOC100274580 (uncharacterized LOC100274580)
- LOC100276114 (topless-related2)
- LOC100278846 (Protein AUXIN SIGNALING F-BOX 3)
- LOC100279375 (uncharacterized LOC100279375)
- LOC100280297 (uncharacterized LOC100280297)
- LOC100280444 (uncharacterized LOC100280444)
- LOC100280445 (indole-3-acetic acid amido synthetase)
- LOC100280600 (IAA24 - auxin-responsive Aux/IAA family member)
- LOC100280783 (uncharacterized LOC100280783)
- LOC100281448 (IAA9 - auxin-responsive Aux/IAA family member)
- LOC100281451 (uncharacterized LOC100281451)
- LOC100281570 (uncharacterized LOC100281570)
- LOC100281739 (transport inhibitor response 1 protein)
- LOC100281864 (uncharacterized LOC100281864)
- LOC100281987 (uncharacterized LOC100281987)
- LOC100282670 (uncharacterized LOC100282670)
- LOC100282971 (uncharacterized LOC100282971)
- LOC100282977 (uncharacterized LOC100282977)
- LOC100283080 (uncharacterized LOC100283080)
- LOC100283352 (IAA7 - auxin-responsive Aux/IAA family member)
- LOC100283420 (uncharacterized LOC100283420)
- LOC100283579 (IAA13 - auxin-responsive Aux/IAA family member)
- LOC100283620 (uncharacterized LOC100283620)
- LOC100284259 (uncharacterized LOC100284259)
- LOC100284262 (uncharacterized LOC100284262)
- LOC100284398 (IAA16 - auxin-responsive Aux/IAA family member)
- LOC100284944 (IAA19 - auxin-responsive Aux/IAA family member)
- LOC100285207 (uncharacterized LOC100285207)
- LOC100285214 (uncharacterized LOC100285214)
- LOC100285387 (indole-3-acetic acid-amido synthetase GH3.8)
- LOC100285486 (uncharacterized LOC100285486)
- LOC100285505 (alliin lyase 2)
- LOC100285728 (uncharacterized LOC100285728)
- LOC100285745 (uncharacterized LOC100285745)
- LOC100286028 (uncharacterized LOC100286028)
- LOC100304074 (IAA19 - auxin-responsive Aux/IAA family member)
- LOC100381576 (uncharacterized LOC100381576)
- LOC100381660 (F-box protein FBX14)
- LOC100381959 (uncharacterized LOC100381959)
- LOC100381964 (uncharacterized LOC100381964)
- LOC100383126 (putative indole-3-acetic acid-amido synthetase GH3.1)
- LOC100383174 (F-box protein FBX14)
- LOC100383548 (uncharacterized LOC100383548)
- LOC103626415 (auxin response factor 19)
- LOC103626605 (auxin response factor 5)
- LOC103627718 (auxin efflux carrier component 1a)
- LOC103629142 (indole-3-pyruvate monooxygenase YUCCA1)
- LOC103631751 (uncharacterized LOC103631751)
- LOC103631829 (F-box protein FBX14)
- LOC103632939 (protein PIN-LIKES 3)
- LOC103633920 (auxin transport protein BIG)
- LOC103634643 (auxin-responsive protein IAA4)
- LOC103634695 (protein TPR1)
- LOC103634861 (tryptophan aminotransferase-related protein 2)
- LOC103635896 (transport inhibitor response 1-like protein Os05g0150500)
- LOC103637824 (probable auxin efflux carrier component 1c)
- LOC103638021 (probable auxin efflux carrier component 3b)
- LOC103640553 (indole-3-pyruvate monooxygenase YUCCA4-like)
- LOC103642112 (ABC transporter B family member 19-like)
- LOC103642136 (auxin-responsive protein IAA33)
- LOC103642400 (auxin response factor 21)
- LOC103645864 (ABC transporter B family member 19)
- LOC103646858 (probable indole-3-pyruvate monooxygenase YUCCA9)
- LOC103647150 (methylesterase 17)
- LOC103649399 (protein PIN-LIKES 7-like)
- LOC103649553 (indole-3-pyruvate monooxygenase YUCCA4)
- LOC103649700 (tryptophan aminotransferase-related protein 2-like)
- LOC103649954 (protein TPR1)
- LOC103650054 (auxin-responsive protein IAA4)
- LOC103651075 (uncharacterized LOC103651075)
- LOC103651132 (probable indole-3-acetic acid-amido synthetase GH3.1)
- LOC103652869 (probable indole-3-pyruvate monooxygenase YUCCA10)
- LOC103652898 (putative auxin-responsive protein IAA29)
- LOC103654258 (auxin efflux carrier component 1a)
- LOC103655123 (probable indole-3-pyruvate monooxygenase YUCCA10)
- LOC107522023 (Auxin-responsive protein IAA29)
- LOC109942375 (auxin efflux carrier component 2)
- LOC109945481 (probable indole-3-pyruvate monooxygenase YUCCA10)
- YUC10_0
- Zm00001eb028260
- Zm00001eb036380
- Zm00001eb053930
- Zm00001eb098150
- Zm00001eb109180
- Zm00001eb110990
- Zm00001eb126590
- Zm00001eb156910
- Zm00001eb255540
- Zm00001eb284950
- Zm00001eb288530
- Zm00001eb312840
- Zm00001eb395730
- Zm00001eb411480
- Zm00001eb418080
- Zm00001eb422020

Brassinosteroid (46):
LOC100191407, LOC100191610, LOC100192496, LOC100192584, LOC100192644, LOC100192777, LOC100193185, LOC100193331, LOC100193843, LOC100194109, LOC100273485, LOC100278982, LOC100280241, LOC100282511, LOC100282637, LOC100282757, LOC100283610, LOC100285724, LOC100286004, LOC100286851, LOC100381465, LOC100381940, LOC100383776, LOC100384722, LOC100502390,
LOC103626790, LOC103627031, LOC103630138, LOC103632518, LOC103632857, LOC103633350, LOC103636232, LOC103637689, LOC103637953, LOC103641205, LOC103642983, LOC103643688, LOC103647105, LOC103649675, LOC103650267, LOC542015, LOC542016, LOC542670, Zm00001eb038100, Zm00001eb177520, Zm00001eb384820

Cytokinin (72):
- LOC100158226 (isopentenyl transferase IPT5)
- LOC100191253 (uncharacterized LOC100191253)
- LOC100191347 (carboxy-lyase)
- LOC100191412 (Putative two-component response regulator family protein)
- LOC100194047 (carboxy-lyase)
- LOC100216698 (uncharacterized LOC100216698)
- LOC100217045 (uncharacterized LOC100217045)
- LOC100217235 (RR1-Corn type-A response regulator)
- LOC100272805 (uncharacterized LOC100272805)
- LOC100273251 (Cis-zeatin O-glucosyltransferase 1)
- LOC100273679 (two-component response regulator ARR3)
- LOC100274010 (uncharacterized LOC100274010)
- LOC100274238 (Putative histidine kinase family protein)
- LOC100275503 (uncharacterized LOC100275503)
- LOC100280446 (cytokinin dehydrogenase 10)
- LOC100281022 (uncharacterized LOC100281022)
- LOC100282510 (carboxy-lyase)
- LOC100282620 (carboxy-lyase)
- LOC100283248 (carboxy-lyase)
- LOC100283359 (two-component response regulator ARR3)
- LOC100285847 (uncharacterized LOC100285847)
- LOC100285939 (two-component response regulator ARR11)
- LOC100383171 (Cytokinin riboside 5'-monophosphate phosphoribohydrolase LOG3)
- LOC100384413 (uncharacterized LOC100384413)
- LOC100501068 (uncharacterized LOC100501068)
- LOC100526747 (uncharacterized LOC100526747)
- LOC100526750 (uncharacterized LOC100526750)
- LOC100526753 (uncharacterized LOC100526753)
- LOC103625775 (probable histidine kinase 2)
- LOC103630112 (Histidine-containing phosphotransfer protein 4)
- LOC103630695 (adenylate isopentenyltransferase)
- LOC103636191 (adenylate isopentenyltransferase)
- LOC103636476 (cis-zeatin O-glucosyltransferase 2)
- LOC103638799 (two-component response regulator ORR25)
- LOC103640050 (cytokinin oxidase9)
- LOC103643345 (two-component response regulator ORR12)
- LOC103644233 (adenylate isopentenyltransferase 5, chloroplastic)
- LOC103646208 (probable cytokinin riboside 5'-monophosphate phosphoribohydrolase LOGL6)
- LOC103646537 (adenylate isopentenyltransferase 5, chloroplastic)
- LOC103647914 (cis-zeatin O-glucosyltransferase 1-like)
- LOC103649047 (adenylate isopentenyltransferase 5, chloroplastic)
- LOC103651327 (adenylate isopentenyltransferase)
- LOC103651988 (adenylate isopentenyltransferase 5, chloroplastic)
- LOC103653387 (uncharacterized LOC103653387)
- LOC103654801 (cytokinin dehydrogenase 7)
- LOC118472295 (probable histidine kinase 2)
- LOC541613 (cytokinin response regulator 1)
- LOC541624 (cytokinin response regulator 2)
- LOC541625 (histidine-containing phosphotransfer protein 2)
- LOC541629 (aberrant phyllotaxy 1)
- LOC541630 (Two-component response regulator ARR9)
- LOC541632 (uncharacterized LOC541632)
- LOC541633 (response regulator 7)
- LOC541634 (histidine kinase 1)
- LOC541636 (response regulator 8)
- LOC541638 (response regulator 9)
- LOC541639 (response regulator 10)
- LOC541641 (histidine kinase 2)
- LOC541642 (histidine kinase 3)
- LOC541881 (cis-zeatin O-glucosyltransferase 1)
- LOC542056 (cytokinin oxidase 3)
- LOC542507 (cytokinin oxidase 2)
- LOC542585 (cytokinin oxidase 1)
- LOC542586 (histidine-containing phosphotransfer protein)
- LOC542596 (his-containing phosphotransfer protein)
- LOC732761 (histidine kinase)
- LOC732762 (histidine kinase4)
- LOC732835 (histidine kinase)
- Zm00001eb016630
- Zm00001eb337910
- Zm00001eb337920
- Zm00001eb426880

Ethylene (60):
- LOC100276634 (reversion-to-ethylene sensitivity1 like3)
- LOC100281166 (uncharacterized LOC100281166)
- LOC103646045 (1-aminocyclopropane-1-carboxylate synthase)
- LOC100274662 (uncharacterized LOC100274662)
- LOC100193682 (uncharacterized LOC100193682)
- LOC100126971 (ethylene receptor1-25)
- LOC103633580 (protein ETHYLENE-INSENSITIVE 3-like 2)
- Zm00001eb215500
- LOC100191496 (uncharacterized LOC100191496)
- LOC100279655 (uncharacterized LOC100279655)
- Zm00001eb269050
- LOC103630068 (probable ethylene response sensor 2)
- LOC103649560 (protein ETHYLENE-INSENSITIVE 2)
- LOC100278855 (reversion-to-ethylene sensitivity1 like1)
- LOC103651133 (probable ethylene response sensor 1)
- LOC100280566 (1-aminocyclopropane-1-carboxylate oxidase)
- Zm00001eb287000
- LOC100284300 (uncharacterized LOC100284300)
- Zm00001eb112110
- LOC100216792 (Ethylene-insensitive protein 2)
- LOC100217063 (Tetratricopeptide repeat protein 1)
- LOC100273458 (uncharacterized LOC100273458)
- LOC100279520 (uncharacterized LOC100279520)
- LOC103653667 (ETHYLENE INSENSITIVE 3-like 5 protein)
- LOC103633258 (ethylene receptor 4)
- LOC100193900 (uncharacterized LOC100193900)
- LOC100278572 (serine/threonine-protein kinase CTR1)
- LOC103643855 (protein ETHYLENE-INSENSITIVE 2)
- LOC541627 (ethylene receptor homolog 2)
- LOC100279789 (uncharacterized LOC100279789)
- LOC100279911 (uncharacterized LOC100279911)
- LOC103654807 (ethylene receptor 4)
- LOC100216639 (EIL transcription factor)
- LOC542137 (ACC oxidase20)
- LOC100285672 (ETHYLENE-INSENSITIVE3-like 1 protein)
- LOC103641391 (1-aminocyclopropane-1-carboxylate oxidase)
- LOC100283113 (auxin-inducible protein)
- LOC100382196 (uncharacterized LOC100382196)
- Zm00001eb396900
- LOC100274454 (ETHYLENE INSENSITIVE 3-like 5 protein)
- LOC103647946 (protein ETHYLENE-INSENSITIVE 3-like 2)
- LOC542136 (acc oxidase)
- Zm00001eb288210
- LOC100382364 (uncharacterized LOC100382364)
- LOC100281454 (uncharacterized LOC100281454)
- LOC100501097 (uncharacterized LOC100501097)
- LOC100381665 (uncharacterized LOC100381665)
- Zm00001eb088210
- LOC103634507 (ethylene-overproduction protein 1)
- LOC100285594 (uncharacterized LOC100285594)
- LOC100217201 (ethylene receptor)
- LOC103627330 (ETHYLENE INSENSITIVE 3-like 5 protein)
- LOC100194025 (F-box family member)
- LOC103636412 (protein AUXIN-REGULATED GENE INVOLVED IN ORGAN SIZE)
- LOC100279981 (1-aminocyclopropane-1-carboxylate synthase 7)
- LOC100276900 (uncharacterized LOC100276900)
- LOC100217270 (uncharacterized LOC100217270)
- LOC103654108 (ethylene receptor 3)
- Zm00001eb007080
- LOC100274970 (uncharacterized LOC100274970)

Gibberellin (40):
an1, CPPS2, CYP714B3, Dwarf1, ga3ox2, KSL4, LOC100127531, LOC100191728, LOC100191990, LOC100274015, LOC100274033, LOC100274525, LOC100276935, LOC100280480, LOC100281285, LOC100283034, LOC100283148, LOC100284224, LOC100284370, LOC103630348, LOC103630512, LOC103638615, LOC103639316, LOC103641248, LOC103643187,
LOC103645955, LOC103649600, LOC103650192, LOC103651195, LOC103651969, LOC103653681, LOC103654294, LOC103655056, LOC103655152, LOC103655881, LOC109943181, LOC541974, LOC542580, LOC778427, Zm00001eb370660

Jasmonic acid (38):
aoc1, aoc2, aos2, aos3, aos4, LOC100191469, LOC100193303, LOC100273486, LOC100274307, LOC100276383, LOC100276585, LOC100280367, LOC100281510, LOC100282471, LOC100284059, LOC100381980, LOC100382251, LOC100382424, LOC100382859, LOC100384080, LOC100501815, LOC103625850, LOC103636463, LOC103638597, LOC103640750,
LOC103640758, LOC103642039, LOC103643029, LOC103654805, LOC109944048, lox10, lox7, lox9, opr7, opr8, ts1, ts5, Zm00001eb288770

Salicylic acid (4):
- LOC103626548 (protein DETOXIFICATION 46, chloroplastic)
- LOC100281196 (regulatory protein NPR1)
- LOC100275708 (Isochorismate synthase 2 chloroplastic)
- LOC100285744 (uncharacterized LOC100285744)

Strigolactone (21):
LOC100272383 LOC100273545 LOC100273597 LOC100275515 LOC100277925 LOC100279319 LOC100284268 LOC100384662 LOC100502521 LOC100502522 LOC103631147 LOC103639460 LOC103641545 LOC103646487 LOC103646632 LOC103648116 LOC103649703 LOC103653403 LOC103654382 Zm00001eb272900 Zm00001eb376660

MapMan bin: Phytohormone action
Identifier: 11
Child terms with annotated genes: Phytohormone action > abscisic acid (54); Phytohormone action > signalling peptides (172); Phytohormone action > auxin (117); Phytohormone action > brassinosteroid (46); Phytohormone action > cytokinin (72); Phytohormone action > ethylene (60); Phytohormone action > gibberellin (40); Phytohormone action > jasmonic acid (38); Phytohormone action > salicylic acid (4); Phytohormone action > strigolactone (21)
